Amino sugar and nucleotide sugar metabolism - Asaia platycodi JCM 25414
KEGG pathway aply00520
Organism: Asaia platycodi JCM 25414
Projected from a reference pathway through KEGG orthologs, so not all of it need apply to this organism.
Only part of this genome's gene assignments is listed here.
Class: Metabolism > Glycan biosynthesis and metabolism

Reactions:
  alpha-D-Glucosamine 1-phosphate => N-Acetyl-alpha-D-glucosamine 1-phosphate. Acetyl-CoA + alpha-D-Glucosamine 1-phosphate <=> CoA + N-Acetyl-alpha-D-glucosamine 1-phosphate (R05332, EC 2.3.1.157). Catalysed by bifunctional UDP-N-acetylglucosamine pyrophosphorylase / glucosamine-1-phosphate N-acetyltransferase: glmU (JCM25414A_21610).
  N-Acetyl-alpha-D-glucosamine 1-phosphate => UDP-N-acetyl-alpha-D-glucosamine. UTP + N-Acetyl-alpha-D-glucosamine 1-phosphate <=> Diphosphate + UDP-N-acetyl-alpha-D-glucosamine (R00416, EC 2.7.7.23). Catalysed by bifunctional UDP-N-acetylglucosamine pyrophosphorylase / glucosamine-1-phosphate N-acetyltransferase: glmU.
  alpha-D-Glucose 6-phosphate <=> D-Glucose 1-phosphate. D-Glucose 1-phosphate <=> alpha-D-Glucose 6-phosphate (R00959, EC 5.4.2.2). Catalysed by phosphoglucomutase: pgm (JCM25414A_10020).
